AGORA2 Lachnospiraceae nov ERR2221266: Tyrosine metabolism
Organism: Lachnospiraceae nov ERR2221266
3 reactions and 5 genes.
Reactions are grouped by the subsystem they have in other AGORA2 strains.

1. prephenate dehydrogenase, EC 1.3.1.12
   NAD+ + Prephenate -> 3-(4-hydroxyphenyl)pyruvate + CO2 + NADH  (cytoplasm)
   Genes: ERR2221266.contigs.RAST.CDS.320
   MetaNetX MNXR4402

2. Tyrosine Transaminase, EC 2.6.1.1, 2.6.1.5, 2.6.1.57, 2.6.1.9
   2-Oxoglutarate + L-tyrosine <-> 3-(4-hydroxyphenyl)pyruvate + L-glutamate  (cytoplasm)
   Genes: ERR2221266.contigs.RAST.CDS.2216 or ERR2221266.contigs.RAST.CDS.1605 or ERR2221266.contigs.RAST.CDS.1605 or ((ERR2221266.contigs.RAST.CDS.1257 or ERR2221266.contigs.RAST.CDS.43) and unknown gene)
   KEGG R00734; MetaNetX MNXR105000

3. PrephenateNADP+ oxidoreductase(decarboxylating), EC 1.3.1.13
   NADP+ + Prephenate -> 3-(4-hydroxyphenyl)pyruvate + CO2 + NADPH  (cytoplasm)
   Genes: ERR2221266.contigs.RAST.CDS.320
   MetaNetX MNXR4403

Genes: ERR2221266.contigs.RAST.CDS.320, ERR2221266.contigs.RAST.CDS.2216, ERR2221266.contigs.RAST.CDS.1605, ERR2221266.contigs.RAST.CDS.1257, ERR2221266.contigs.RAST.CDS.43